Organism: Corynebacterium urogenitale. Proteins placed by automatic annotation (unreviewed entries).

Sub-pathway: nicotinate D-ribonucleotide from nicotinate
Step 1 of 1: nicotinate phosphoribosyltransferase (EC 6.3.4.21). Genes: pncB1 (CUROG_02735, A0A5J6Z4E5)
  5-phospho-alpha-D-ribose 1-diphosphate + nicotinate + ATP + H2O = nicotinate beta-D-ribonucleotide + ADP + phosphate + diphosphate [RHEA:36163]

Sub-pathway: quinolinate from iminoaspartate
Step 1 of 1: quinolinate synthase (EC 2.5.1.72). Genes: nadA (CUROG_04035, A0A5J6Z585)
  iminosuccinate + dihydroxyacetone phosphate = quinolinate + phosphate + 2 H2O + H(+) [RHEA:25888]

Sub-pathway: nicotinate D-ribonucleotide from quinolinate
Step 1 of 1: nicotinate-nucleotide diphosphorylase (carboxylating) (EC 2.4.2.19). Genes: nadC (CUROG_04040, A0A5J6Z9H6)
  nicotinate beta-D-ribonucleotide + CO2 + diphosphate = quinolinate + 5-phospho-alpha-D-ribose 1-diphosphate + 2 H(+) [RHEA:12733]

Sub-pathway: deamido-NAD(+) from nicotinate D-ribonucleotide
Step 1 of 1: nicotinate-nucleotide adenylyltransferase (EC 2.7.7.18). Genes: nadD (CUROG_03075, A0A5J6Z4H0)
  nicotinate beta-D-ribonucleotide + ATP + H(+) = deamido-NAD(+) + diphosphate [RHEA:22860]

Sub-pathway: NAD(+) from deamido-NAD(+) (ammonia route)
Step 1 of 1: NAD(+) synthase (EC 6.3.1.5). Genes: nadE (CUROG_02655, A0A5J6ZAF6)
  deamido-NAD(+) + NH4(+) + ATP = AMP + diphosphate + NAD(+) + H(+) [RHEA:21188]

Pathway: NAD(+) biosynthesis (cofactor biosynthesis) in Corynebacterium urogenitale.
